A KEGG organism pathway
Organism: Providencia vermicola (Prokaryotes > Bacteria > Enterobacteria > Providencia)
Derived from the reference map by orthology, which does not show that the pathway is active here.

Genes:
  G3341_05925: long-chain fatty acid--CoA ligase [K01897; EC 6.2.1.3]
  fadD (G3341_10950): long-chain-fatty-acid--CoA ligase FadD [K01897; EC 6.2.1.3]
  nudC (G3341_01800): NAD(+) diphosphatase [K03426; EC 3.6.1.22]
  icd (G3341_09090): NADP-dependent isocitrate dehydrogenase [K00031; EC 1.1.1.42]
  G3341_08210: catalase [K03781; EC 1.11.1.6]
  G3341_10010: superoxide dismutase [Cu-Zn] SodC1 [K04565; EC 1.15.1.1]
  sodA (G3341_00300): superoxide dismutase [Mn] [K04564; EC 1.15.1.1]
  sodB (G3341_11715): superoxide dismutase [Fe] [K04564; EC 1.15.1.1]

This pathway is Peroxisome - Providencia vermicola.
KEGG pathway pvc04146
Class: Cellular Processes > Transport and catabolism
